Nitrogen metabolism in Altererythrobacter epoxidivorans CGMCC 1 7731
Subsystem of EMBL GEMs Altererythrobacter epoxidivorans CGMCC 1 7731, a genome-scale metabolic model of Altererythrobacter epoxidivorans CGMCC 1 7731. It holds 5 reactions and 4 genes.
The model file names no subsystems; reactions are grouped by the subsystem or pathway that their identifiers have in BiGG, VMH, KEGG or MetaCyc, so a group may be only a fragment of its pathway.

- Allantoin + H2O → Allantoate + H+ in the cytosol. Allantoinase (EC 3.5.2.5), encoded by WP_061927800.1.
- ATP + CO2 + Ammonium ⇌ ADP + Carbamoyl phosphate + 2 H+ in the cytosol. Carbamate kinase (EC 2.7.2.2), no gene assigned.
- CO2 + 5,10-Methylenetetrahydrofolate + NADH + Ammonium → Glycine + NAD+ + 5,6,7,8-Tetrahydrofolate in the cytosol. GLYCL 2 (EC 2.1.2.10), encoded by WP_083440044.1.
- CO2 + H2O ⇌ Carbonic acid in the cytosol. Carboxylic acid dissociation, encoded by WP_061921435.1 or WP_061924021.1.
- 2 H+ + H2O + (-)-Ureidoglycolate → CO2 + Glyoxylate + 2 Ammonium in the cytosol. Ureidoglycolate hydrolase (EC 3.5.3.19), no gene assigned.

Genes: WP_061927800.1, WP_083440044.1, WP_061921435.1, WP_061924021.1